Nucleotide-sugar metabolism in Enterococcus plantarum

Class: Carbohydrate metabolism. Proteins placed by automatic annotation (unreviewed entries).

Member: UTP--glucose-1-phosphate uridylyltransferase (EC 2.7.7.9). Genes: galU (CI088_04665, A0A2W3Z6U1)
  alpha-D-glucose 1-phosphate + UTP + H(+) = UDP-alpha-D-glucose + diphosphate [RHEA:19889]
